D-Glutamine and D-Glutamate Metabolism (PW389623)

Organism: Neisseria macacae ATCC 33926
Category: Metabolic
Propagated by homology from PW000769

Reactions among these elements:
1. L-Glutamic acid <=> D-Glutamic acid; catalysed by glutamate racemase

Compounds and other labels in the diagram:
Adenosine tetraphosphate; Amino acid; Ammonium; D-Glutamic acid; D-Glutamine; L-Alanine; L-Glutamic acid; L-Glutamine; Protein; UDP-N-acetylmuraminate; UDP-N-acetylmuramoyl-L-alanine; UDP-N-acetylmuramoyl-L-alanyl-D-glutamate; UDP-N-acetylmuramoylalanine--D-glutamate ligase

Summary:
L-Glutamine is transported into the cytoplasm through a glutamine ABC transporter. Once inside, L-glutamine is metabolized with glutaminase to produce an L-glutamic acid. This process can be reversed through a glutamine synthetase resulting in L-glutamine. L-glutamic acid can also be transported into the cytoplasm through various methods: a glutamate/aspartate:H+ symporter GltP, a glutamate:sodium symporter, or a glutamate/aspartate ABC transporter. L-Glutamic acid can proceed to L-glutamate metabolism or it can undergo a reversible reaction through a glutamate racemase resulting in D-glutamic acid. This compound can also be obtained from D-glutamine interacting with a glutaminase. D-Glutamic acid reacts with UDP-N-acetylmuramoyl-L-alanine through an ATP-driven UDP-N-acetylmuramoylalanine-D-glutamate ligase resulting in a UDP-N-acetylmuramoyl-L-alanyl-D-glutamate which is then integrated into peptidoglycan biosynthesis. UDP-N-acetylmuramoyl-L-alanine comes from the amino sugar and nucleotide sugar metabolism product, UDP-N-acetylmuraminate which reacts with L-alanine through an ATP-driven UDP-N-acetylmuramate-L-alanine ligase.